Homologous recombination - Pseudoliparis swirei (Mariana hadal snailfish)
KEGG pathway pswi03440
Organism: Pseudoliparis swirei (Mariana hadal snailfish) (Eukaryotes > Animals > Fishes > other Teleostei)
Genes are placed on KEGG's reference pathway by orthology. The organism may not use every step.
Class: Genetic Information Processing > Replication and repair

## Interactions and regulation (reference wiring, genes placed by orthology)
  rad50 is linked to nbn (relation type not given).
  rad50 binds rbbp8.
  brip1 binds topbp1.
  babam1 binds babam2, brcc3 and abraxas1.
  babam1 is linked to uimc1 (relation type not given).
  palb2 binds brca2.
  brca2 binds sem1.
  sycp3 inhibits brca2.

## Genes
  130206986: polyribonucleotide nucleotidyltransferase 1, mitochondrial [K00962; EC 2.7.7.8]
  cdk1 (130207511): cyclin-dependent kinase 1 [K02087; EC 2.7.11.22, 2.7.11.23]
  cdk2 (130208696): cyclin-dependent kinase 2 [K02206; EC 2.7.11.22]
  mcm5 (130189129): DNA replication licensing factor MCM5 [K02209; EC 5.6.2.3]
  mcm7 (130209520): DNA replication licensing factor MCM7 [K02210; EC 5.6.2.3]
  mcm4 (130197932): DNA replication licensing factor MCM4 [K02212; EC 5.6.2.3]
  chek1 (130189448): serine/threonine-protein kinase Chk1 [K02216; EC 2.7.11.1]
  pold1 (130188502): DNA polymerase delta catalytic subunit [K02327; EC 2.7.7.7]
  pold2 (130196511): DNA polymerase delta subunit 2 [K02328]
  mcm2 (130208048): DNA replication licensing factor MCM2 [K02540; EC 5.6.2.3]
  mcm3 (130202489): DNA replication licensing factor MCM3 [K02541; EC 5.6.2.3]
  mcm6 (130197892): LOW QUALITY PROTEIN: DNA replication licensing factor MCM6 [K02542; EC 5.6.2.3]
  rad1 (130204906): cell cycle checkpoint protein RAD1 [K02830; EC 3.1.11.2]
  ssbp1 (130200529): single-stranded DNA-binding protein, mitochondrial [K03111]
  top3a (130189121): DNA topoisomerase 3-alpha [K03165; EC 5.6.2.1]
  top3b (130197166): DNA topoisomerase 3-beta-1 isoform X1 [K03165; EC 5.6.2.1]
  pold3 (130198227): DNA polymerase delta subunit 3 [K03504]
  pold4 (130189469): DNA polymerase delta subunit 4 isoform X1 [K03505]
  tp53 (130211870): cellular tumor antigen p53 isoform X1 [K04451]
  rad51 (130202458): DNA repair protein RAD51 homolog 1 [K04482]
  130210408: serine-protein kinase ATM-like isoform X1 [K04728; EC 2.7.11.1]
  130210412: LOW QUALITY PROTEIN: serine-protein kinase ATM-like [K04728; EC 2.7.11.1]
  atr (130201025): serine/threonine-protein kinase ATR isoform X1 [K06640; EC 2.7.11.1]
  chek2 (130196775): serine/threonine-protein kinase Chk2 isoform X1 [K06641; EC 2.7.11.1]
  rad17 (130196693): cell cycle checkpoint protein [K06662]
  130190356: replication protein A 70 kDa DNA-binding subunit-like isoform X1 [K07466]
  rpa1 (130210667): replication protein A 70 kDa DNA-binding subunit [K07466]
  mlh1 (130206796): DNA mismatch repair protein MLH1 [K08734]
  msh6 (130206876): DNA mismatch repair protein MSH6 [K08737]
  brca2 (130210935): breast cancer type 2 susceptibility protein isoform X1 [K08775]
  mus81 (130211520): crossover junction endonuclease MUS81 [K08991; EC 3.1.22.-]
  slx4 (130189637): structure-specific endonuclease subunit SLX4 isoform X1 [K10484]
  ube2na (130195708): ubiquitin-conjugating enzyme E2Na [K10580; EC 2.3.2.23]
  ube2nb (130200683): ubiquitin-conjugating enzyme E2Nb [K10580; EC 2.3.2.23]
  herc2 (130193493): E3 ubiquitin-protein ligase HERC2 [K10595; EC 2.3.2.26]
  rad18 (130208628): E3 ubiquitin-protein ligase RAD18 isoform X1 [K10627; EC 2.3.2.27]
  rnf8 (130202862): E3 ubiquitin-protein ligase rnf8 isoform X1 [K10667; EC 2.3.2.27]
  bard1 (130209189): BRCA1-associated RING domain protein 1 [K10683]
  ube2v2 (130197822): ubiquitin-conjugating enzyme E2 variant [K10704]
  130199118: ubiquitin-conjugating enzyme E2 variant [K10704]
  ube2v1 (130208794): ubiquitin-conjugating enzyme E2 variant [K10704]
  topbp1 (130206023): topoisomerase (DNA) II binding protein 1 [K10728]
  recql4 (130207373): ATP-dependent DNA helicase Q4 [K10730; EC 5.6.2.4]
  130198182: replication factor A2 [K10739]
  rpa2 (130212881): replication protein A 32 kDa subunit [K10739]
  rpa3 (130192820): replication protein A 14 kDa subunit [K10740]
  dna2 (130192585): DNA replication ATP-dependent helicase/nuclease DNA2 isoform X1 [K10742; EC 5.6.2.3, 3.1.-.-]
  exo1 (130207277): exonuclease 1 [K10746; EC 3.1.-.-]
  lig1 (130190985): DNA ligase 1 isoform X1 [K10747; EC 6.5.1.1, 6.5.1.6, 6.5.1.7]
  rad50 (130189978): DNA repair protein RAD50 [K10866; EC 3.6.-.-]
  nbn (130213019): nibrin [K10867]
  rad51b (130206100): RAD51-like protein 1 [K10869]
  rad51c (130199919): RAD51-like protein 2 [K10870]
  rad51d (130211196): RAD51-like protein 3 [K10871]
  rad52 (130195202): DNA repair and recombination protein RAD52 [K10873]
  rad54l (130194336): DNA repair and recombination protein RAD54 and RAD54-like protein [K10875; EC 5.6.2.-]
  rad54b (130212614): DNA repair and recombination protein RAD54B [K10877; EC 5.6.2.-]
  xrcc2 (130206591): DNA-repair protein XRCC2 [K10879]
  xrcc3 (130202963): DNA-repair protein XRCC3 [K10880]
  sem1 (130192678): 26S proteasome complex subunit SEM1 [K10881]
  fancm (130191208): fanconi anemia group M protein [K10896]
  palb2 (130190229): partner and localizer of BRCA2 [K10897]
  blm (130195148): recQ-like DNA helicase BLM isoform X1 [K10901; EC 5.6.2.4]
  recql5 (130188059): ATP-dependent DNA helicase Q5 isoform X1 [K10902; EC 5.6.2.4]
  hus1 (130188259): HUS1 checkpoint protein [K10903]
  atrip (130208170): ATR interacting protein [K10905]
  rmi1 (130197202): RecQ-mediated genome instability protein 1 [K10990]
  rad9a (130209763): cell cycle checkpoint control protein RAD9A [K10994; EC 3.1.11.2]
  rtel1 (130198949): LOW QUALITY PROTEIN: regulator of telomere elongation helicase 1 [K11136; EC 5.6.2.3]
  130187894: histone H2AX [K11251]
  130188159: late histone H2A.L3-like [K11251]
  130191263: histone H2A-like [K11251]
  130191404: late histone H2A.L3 [K11251]
  130191757: late histone H2A.L3 [K11251]
  130191853: late histone H2A.L3 [K11251]
  130191855: late histone H2A.L3 [K11251]
  130191856: late histone H2A.L3 [K11251]
  130192711: late histone H2A.L3 [K11251]
  130193286: late histone H2A.L3 [K11251]
  130195793: histone H2A [K11251]
  130197341: histone H2A.V [K11251]
  130199571: late histone H2A.L3-like [K11251]
  130200476: histone H2A-like isoform X1 [K11251]
  130200816: histone H2A-like [K11251]
  130206542: late histone H2A.L3-like [K11251]
  130207207: core histone macro-H2A.2 [K11251]
  130210571: histone H2A, sperm-like [K11251]
  130211136: core histone macro-H2A.1 isoform X1 [K11251]
  130211469: histone H2A.Z [K11251]
  130213383: late histone H2A.L3 [K11251]
  pds5a (130190186): sister chromatid cohesion protein PDS5 homolog A [K11267]
  130210378: sister chromatid cohesion protein PDS5 [K11267]
  130191753: LOW QUALITY PROTEIN: histone H1-like [K11275]
  130191852: histone H1-like [K11275]
  130195513: histone H1-like [K11275]
  130195815: histone H1-like [K11275]
  130200557: histone H1-like [K11275]
  130203548: histone H1.0-B [K11275]
  brcc3 (130205553): lys-63-specific deubiquitinase BRCC36 [K11864; EC 3.4.19.-]
  babam2 (130201353): BRISC and BRCA1-A complex member 2 isoform X1 [K12173]
  slx1b (130211467): structure-specific endonuclease subunit SLX1 [K15078; EC 3.6.1.-]
  pif1 (130197643): ATP-dependent DNA helicase PIF1 isoform X1 [K15255; EC 5.6.2.3]
  gen1 (130202413): holliday junction resolvase GEN1/YEN1 [K15338; EC 3.1.-.-]
  brip1 (130210377): Fanconi anemia group J protein isoform X1 [K15362; EC 5.6.2.3]
  rmi2 (130188483): RecQ-mediated genome instability protein 2 [K15365]
  pias4a (130194079): E3 SUMO-protein ligase PIAS4-A [K16065; EC 2.3.2.27]
  sycp3 (130194935): synaptonemal complex protein 3 [K19528]
  rbbp8 (130206501): DNA endonuclease RBBP8 [K20773; EC 3.1.-.-]
  abraxas1 (130205203): BRCA1-A complex subunit Abraxas [K20774]
  uimc1 (130191674): BRCA1-A complex subunit RAP80 [K20775]
  babam1 (130193832): BRISC and BRCA1-A complex member 1 [K20776]
  rnf168 (130210586): E3 ubiquitin-protein ligase rnf168 [K20779; EC 2.3.2.31]
  mdc1 (130213415): mediator of DNA damage checkpoint protein 1 [K20780]
  tp53bp1 (130192990): tumor suppressor p53-binding protein 1 [K20915]
  nsmce2 (130212831): E3 SUMO-protein ligase NSE2 [K22756; EC 2.3.2.-]
  fignl1 (130206746): fidgetin-like protein 1 [K22766; EC 5.6.2.-]
  smc5 (130199327): structural maintenance of chromosomes protein 5 [K22803]
  130206766: structural maintenance of chromosomes protein 5 [K22803]
  smc6 (130201036): structural maintenance of chromosomes protein 6 [K22804]
  smc6 (130202668): structural maintenance of chromosomes protein 6 [K22804]
  spidr (130197626): DNA repair-scaffolding protein [K22806]
  nsmce1 (130190076): non-structural maintenance of chromosomes element 1 homolog [K22817; EC 2.3.2.27]
  ndnl2 (130199584): non-structural maintenance of chromosomes element 3 [K22823]
  nsmce4a (130207414): non-structural maintenance of chromosomes element 4 [K22825]
  zswim7 (130191741): zinc finger SWIM domain-containing protein 7 [K25770]
